EMBL GEMs Acidaminococcus timonensis Marseille P2764: Cysteine Metabolism
Organism: Acidaminococcus timonensis Marseille P2764
9 reactions and 5 genes.
The model file names no subsystems; reactions are grouped by the subsystem or pathway that their identifiers have in BiGG, VMH, KEGG or MetaCyc, so a group may be only a fragment of its pathway.

- Cys-Gly + H2O → L-Cysteine + Glycine in the cytosol. Alanyl aminopeptidase (cys-gly) (EC 3.4.13.18), encoded by BQ5462_RS00495.
- O-Acetyl-L-serine + Reduced thioredoxin + Thiosulfate ⇌ Acetate + L-Cysteine + H+ + Sulfite + Oxidized thioredoxin in the cytosol. Cysteine synthase  Thiosulfate (EC 2.5.1.47, 2.5.1.49, 4.2.99.8), encoded by cysK.
- L-Cysteine + H2O → Hydrogen sulfide + Ammonium + Pyruvate in the cytosol. Cysteine Desulfhydrase (EC 4.4.1.8), encoded by BQ5462_RS02255.
- O-Acetyl-L-serine + Hydrogen sulfide → Acetate + L-Cysteine + H+ in the cytosol. Cysteine synthase (EC 2.5.1.65), encoded by cysK.
- O-Acetyl-L-serine + Hydrogen sulfide → Acetate + L-Cysteine in the cytosol. Cysteine synthase (EC 2.5.1.47, 2.5.1.65), encoded by cysK.
- ATP + GTP + H2O + Sulfate → Adenosine 5'-phosphosulfate + GDP + Phosphate + Diphosphate in the cytosol. Sulfate adenyltransferase (EC 2.7.7.4), encoded by tuf.
- Acetyl-CoA + L-Serine ⇌ O-Acetyl-L-serine + CoA in the cytosol. Serine O-acetyltransferase (EC 2.3.1.30), encoded by cysE.
- O-Acetyl-L-serine + Thiosulfate → Acetate + S-Sulfo-L-cysteine in the cytosol. O-acetyl-L-serine sulfhydrylase (EC 2.5.1.47), encoded by BQ5462_RS02255 or cysK.
- 2 Reduced glutathione + S-Sulfo-L-cysteine → L-Cysteine + Oxidized glutathione + H+ + Sulfite in the cytosol. S-sulfo-L-cysteine sulfite lyase, no gene assigned.